# IRF2
Organism: Homo sapiens

Predicted complexes listed under this subunit:
IRF2, CTSS [hu.MAP2, hu.MAP3]
IRF2, CTSS, CYP4F22 [hu.MAP2]